Protein translocation > plasmodesmata intercellular trafficking
Solanum lycopersicum, MapMan bin assignment (PLAZA 5.0)

Identifier: 23.6
Parent bin: Protein translocation
Child terms with annotated genes: Protein translocation > plasmodesmata intercellular trafficking > regulatory protein (SIEL) (1); Protein translocation > plasmodesmata intercellular trafficking > regulatory protein (MPB2C) (1)

Protein translocation > plasmodesmata intercellular trafficking > regulatory protein (SIEL) (1):
- Solyc01g090260.5.1

Protein translocation > plasmodesmata intercellular trafficking > regulatory protein (MPB2C) (1):
- Solyc03g114760.3
